Peptidoglycan biosynthesis in Gardnerella piotii
Subsystem of 2792977.4 (emmamglass/bacterialvaginosis_interactions), a genome-scale metabolic model of Gardnerella piotii. It holds 8 reactions and 6 genes.
The model file names no subsystems; reactions are grouped by the subsystem or pathway that their identifiers have in BiGG, VMH, KEGG or MetaCyc, so a group may be only a fragment of its pathway.
Identifiers like gvh:HMPREF9231_1087 are KEGG genes, often of other species, which seem to stand in for this genome's matching genes.

1. Udp-N-Acetylmuramoyl-L-Alanyl-D-Glutamyl-L-Lysine:Alanyl-D-Alanine Ligase (Adp-Forming) (rxn03140_c), EC 6.3.2.10
   UDP-N-acetylmuramoyl-L-alanyl-D-glutamyl-L-lysine + ATP + Ala-Ala ⇌ UDP-N-acetylmuramoyl-L-alanyl-D-glutamyl-L-lysyl-D-alanyl-D-alanine + ADP + Phosphate + H+  (cytosol)
   Genes: gvh:HMPREF9231_1087 or slac:SKTS_14590

2. Undecaprenyl-diphosphate phosphohydrolase (rxn03901_c), EC 3.6.1.27
   Bactoprenyl diphosphate + H2O → Phosphate + 2 H+ + Undecaprenylphosphate  (cytosol)
   Genes: sgg:SGGBAA2069_c17470

3. Udpmurac(Oyl-L-Ala-D-Gamma-Glu-L-Lys-D-Ala-D-Ala):Undecaprenyl-Phosphate Phospho-N-Acetylmuramoyl-Pentapeptide-Transferase (rxn03903_c), EC 2.7.8.13
   UDPMurAc(oyl-L-Ala-D-gamma-Glu-L-Lys-D-Ala-D-Ala) + Undecaprenylphosphate ⇌ MurAc(oyl-L-Ala-D-gamma-Glu-L-Lys-D-Ala-D-Ala)-diphospho- undecaprenol + UMP  (cytosol)
   Genes: gvh:HMPREF9231_1086

4. Udp-N-Acetylmuramoyl-L-Alanyl-Gamma-D-Glutamyl-Meso-2,6-Diaminopimeloyl-D-Alanyl-D-Alanine:Undecaprenyl-Phosphate Phospho-N-Acetylmuramoyl-Pentapeptide-Transferase (rxn03904_c), EC 2.7.8.13
   Undecaprenylphosphate + UDP-N-acetylmuramoyl-L-alanyl-D-glutamyl-6-carboxy-L-lysyl-D-alanyl- D-alanine ⇌ Undecaprenyl-diphospho-N-acetylmuramoyl-L-alanyl-D-glutamyl-meso-2-6-diaminopimeloyl-D-alanyl-D-alanine + UMP  (cytosol)
   Genes: gvh:HMPREF9231_1086

5. Udp-N-Acetyl-D-Glucosamine:Undecaprenyl-Diphospho-N-Acetylmuramoyl-L-Alanyl-Gamma-D-Glutamyl-Meso-2,6-Diaminopimeloyl-D-Alanyl-D-Alanine 4-Beta-N-Acetylglucosaminlytransferase (rxn03408_c), EC 2.4.1.227
   Undecaprenyl-diphospho-N-acetylmuramoyl-L-alanyl-D-glutamyl-meso-2-6-diaminopimeloyl-D-alanyl-D-alanine + UDP-N-acetylglucosamine ⇌ Undecaprenyl-diphospho-N-acetylmuramoyl--N-acetylglucosamine-L-ala-D-glu-meso-2-6-diaminopimeloyl-D-ala-D-ala + UDP  (cytosol)
   Genes: lxy:O159_16300 or gvh:HMPREF9231_1083

6. Udp-N-Acetyl-D-Glucosamine:N-Acetyl-Alpha-D-Muramyl(Oyl-L-Ala-Gamma-D-Glu-L-Lys-D-Ala-D-Ala)-Diphosphoundecaprenol 4-Beta-N-Acetylglucosaminlytransferase (rxn03933_c), EC 2.4.1.227
   UDP-N-acetylglucosamine + MurAc(oyl-L-Ala-D-gamma-Glu-L-Lys-D-Ala-D-Ala)-diphospho- undecaprenol ⇌ Undecaprenyl-diphospho-N-acetylmuramoyl-(N-acetylglucosamine)-L-alanyl-gamma-D-glutamyl-L-lysyl-D-alanyl-D-alanine + UDP  (cytosol)
   Genes: lxy:O159_16300 or gvh:HMPREF9231_1083

7. UDP-N-acetylmuramoyl-L-alanyl-D-glutamate:L-lysine ligase (rxn02010_c), EC 6.3.2.7
   ATP + L-Lysine + UDP-N-acetylmuramoyl-L-alanyl-D-glutamate → UDP-N-acetylmuramoyl-L-alanyl-gamma-D-glutamyl-L-lysine + ADP + Phosphate + H+  (cytosol)

8. UDP-N-acetylmuramoyl-L-alanyl-D-glutamyl-L-lysine:alanyl-D-alanine (rxn03141_c), EC 6.3.2.10
   UDP-N-acetylmuramoyl-L-alanyl-gamma-D-glutamyl-L-lysine + ATP + Ala-Ala → UDPMurAc(oyl-L-Ala-D-gamma-Glu-L-Lys-D-Ala-D-Ala) + ADP + Phosphate + H+  (cytosol)